Organism: Brachypodium distachyon
Source: MapMan bin assignment (PLAZA 5.0)

Genes assigned to this bin (2):
- Bradi2g48657
- LOC100822627 (protein SUPPRESSOR OF PHYA-105 1)

MapMan bin: Protein homeostasis > ubiquitin-proteasome system > ubiquitin-fold protein conjugation > Cullin-based ubiquitylation complexes > CUL4-DDB1 E3 ubiquitin ligase complexes > substrate adaptor activities > COP1-SPA substrate adaptor subcomplex > regulator component SPA
Identifier: 19.2.2.8.3.4.4.2
Parent bin: Protein homeostasis > ubiquitin-proteasome system > ubiquitin-fold protein conjugation > Cullin-based ubiquitylation complexes > CUL4-DDB1 E3 ubiquitin ligase complexes > substrate adaptor activities > COP1-SPA substrate adaptor subcomplex
